Coenzyme A biosynthesis in Rothia dentocariosa

Class: Cofactor biosynthesis. Proteins placed by automatic annotation (unreviewed entries).

Sub-pathway: CoA from (R)-pantothenate
Step 1 of 5: pantothenate kinase (EC 2.7.1.33). Genes: coaA (CRM92_04205, A0A2A8D8L8)
  (R)-pantothenate + ATP = (R)-4'-phosphopantothenate + ADP + H(+) [RHEA:16373]
Step 3 of 5: phosphopantothenoylcysteine decarboxylase (EC 4.1.1.36); phosphopantothenate--cysteine ligase (CTP) (EC 6.3.2.5). Genes: coaBC (CRM92_01840, A0A2A8D751)
  N-[(R)-4-phosphopantothenoyl]-L-cysteine + H(+) = (R)-4'-phosphopantetheine + CO2 [RHEA:16793]
  (R)-4'-phosphopantothenate + L-cysteine + CTP = N-[(R)-4-phosphopantothenoyl]-L-cysteine + CMP + diphosphate + H(+) [RHEA:19397]
Step 4 of 5: pantetheine-phosphate adenylyltransferase (EC 2.7.7.3). Genes: coaD (CRM92_02590, A0A2A8D7S1)
  (R)-4'-phosphopantetheine + ATP + H(+) = 3'-dephospho-CoA + diphosphate [RHEA:19801]
Step 5 of 5: dephospho-CoA kinase (EC 2.7.1.24). Genes: coaE (CRM92_01130, A0A2A8D725)
  3'-dephospho-CoA + ATP = ADP + CoA + H(+) [RHEA:18245]
